# Phenylalanine metabolism - Pantoea vagans C9-1
KEGG pathway pva00360
Organism: Pantoea vagans C9-1 (Prokaryotes > Bacteria > Enterobacteria > Pantoea)
The steps and any description are KEGG's general ones. This genome's genes are matched to them by orthology.
Class: Metabolism > Amino acid metabolism

Reactions
* Phenylpyruvate <=> L-Phenylalanine. L-Phenylalanine + 2-Oxoglutarate <=> Phenylpyruvate + L-Glutamate (R00694, EC 2.6.1.1, 2.6.1.57, 2.6.1.9). Catalysed by aspartate aminotransferase: aspC (Pvag_0754); histidinol-phosphate aminotransferase: hisC (Pvag_1953); aromatic-amino-acid transaminase: tyrB (Pvag_3525).
* D-Phenylalanine => Phenylpyruvate. D-Phenylalanine + H2O + Quinone <=> Phenylpyruvate + Ammonia + Hydroquinone (R01374, EC 1.4.5.1). Catalysed by D-amino-acid dehydrogenase: dadA (Pvag_1563).
* 2-Phenylacetamide => Phenylacetic acid. 2-Phenylacetamide + H2O <=> Phenylacetic acid + Ammonia (R02540, EC 3.5.1.4). Catalysed by amidase: ami (Pvag_pPag20174).
* L-Phenylalanine => N-Acetyl-L-phenylalanine. Acetyl-CoA + L-Phenylalanine <=> CoA + N-Acetyl-L-phenylalanine (R00693, EC 2.3.1.53). Catalysed by L-phenylalanine/L-methionine N-acetyltransferase: yhhy1 (Pvag_2992), yhhy3 (Pvag_3074).
* L-Phenylalanine => 2-Phenylacetamide. L-Phenylalanine + Oxygen <=> 2-Phenylacetamide + CO2 (R00698, EC 1.11.1.21). Catalysed by catalase-peroxidase: katG (Pvag_1925).

Compounds on the reference map, across all species
Pyruvate; Acetyl-CoA; Succinate; L-Phenylalanine; L-Tyrosine; Acetaldehyde; Succinyl-CoA; Fumarate; Phenylpyruvate; trans-Cinnamate; Benzoyl-CoA; Phenylacetyl-CoA; 2-Hydroxy-2,4-pentadienoate; Phenylacetaldehyde; 4-Hydroxyphenylacetate; 3-(2-Hydroxyphenyl)propanoate; trans-2-Hydroxycinnamate; alpha-Oxo-benzeneacetic acid; 3-Oxoadipyl-CoA; D-Phenylalanine; 2-Phenylacetamide; 2-Hydroxy-3-phenylpropenoate; N-Acetyl-L-phenylalanine; 4-Hydroxy-2-oxopentanoate; 3-(2,3-Dihydroxyphenyl)propanoate; Phenylacetylglutamine; 2-Hydroxy-6-oxonona-2,4-diene-1,9-dioate; Phenethylamine; 3-Hydroxyphenylacetate; Phenylacetylglycine; Phenyllactate; Phenylpropanoate; 2-Hydroxyphenylacetate; Phenylethyl alcohol; 2,6-Dihydroxyphenylacetate; Phenylacetic acid; 3-(3-Hydroxyphenyl)propanoic acid; cis-3-(Carboxy-ethyl)-3,5-cyclo-hexadiene-1,2-diol; trans-3-Hydroxycinnamate; cis-3-(3-Carboxyethenyl)-3,5-cyclohexadiene-1,2-diol; trans-2,3-Dihydroxycinnamate; 2-Hydroxy-6-ketononatrienedioate; 5-Carboxy-2-pentenoyl-CoA; (3S)-3-Hydroxyadipyl-CoA; Phenylglyoxylyl-CoA; 3-Oxo-5,6-dehydrosuberyl-CoA; 3-Oxo-5,6-dehydrosuberyl-CoA semialdehyde; 2-Oxepin-2(3H)-ylideneacetyl-CoA; 2-(1,2-Epoxy-1,2-dihydrophenyl)acetyl-CoA

Related pathways
* Glycolysis / Gluconeogenesis; Citrate cycle (TCA cycle); Tyrosine metabolism; Benzoate degradation; Phenylalanine, tyrosine and tryptophan biosynthesis; Styrene degradation
